Organism: Arabidopsis thaliana

Receptors in cell-cell communication lists:
AGP3 (Classical arabinogalactan protein 3): listed by PlantPhoneDB; from STRING
AT2G41970: listed by PlantPhoneDB; from STRING
AT5G16900: listed by PlantPhoneDB; from STRING
COW1: listed by PlantPhoneDB; from STRING
FLA6 (Fasciclin-like arabinogalactan protein 6): listed by PlantPhoneDB; from STRING
IRT2 (Fe(2+) transport protein 2): listed by PlantPhoneDB; from STRING
PERK13 (Proline-rich receptor-like protein kinase PERK13): listed by PlantPhoneDB; from STRING
RHS16: listed by PlantPhoneDB; from STRING
SHV2: listed by PlantPhoneDB; from STRING

Ligand: XTH14
Protein name: Xyloglucan endotransglucosylase/hydrolase protein 14